# Cationic antimicrobial peptide (CAMP) resistance - Dickeya dianthicola
KEGG pathway ddq01503
Organism: Dickeya dianthicola (Prokaryotes > Bacteria > Enterobacteria > Dickeya)
Genes are placed on KEGG's reference pathway by orthology. The organism may not use every step.
Class: Human Diseases > Drug resistance: antimicrobial

Cationic antimicrobial peptides (CAMPs) play an important role in host defense against microbial infection and are key components of the innate immune response. These are found among all classes of life ranging from prokaryotes to humans. In addition to the natural peptides, thousands of synthetic variants have been produced. CAMPs weaken the integrity of the bacterial inner and outer membranes and subsequently kill bacterial cells. On the other hand, bacteria have developed a number of mechanisms against CAMPs. These resistance mechanisms include decreased affinity to CAMPs by substitution of anionic cell surface constituents with cationic molecules; biosynthesis and crosslinking of cell envelope components; external trapping mechanisms that bind or neutralize the CAMPs by direct secretion of proteins, or the release of CAMPs binding molecules from the host cell surface; membrane efflux pumps; and production of peptidases.

## Interactions and regulation (reference wiring, genes placed by orthology)
C18G peptide activates DDI_2139 [phoQ].
DDI_2139 [phoQ] activates DDI_2138 [phoP].
DDI_2138 [phoP] induces expression of DDI_4497 [pagP], DDI_4289 [arnB], DDI_4290 [arnC], DDI_4291 [arnA], DDI_4292 [arnD], DDI_4293 [arnT], DDI_4294 [arnE] and DDI_4295 [arnF].
DDI_1977 [prtC] inhibits LL-37.
DDI_3859 [basR] induces expression of DDI_4289 [arnB], DDI_4290 [arnC], DDI_4291 [arnA], DDI_4292 [arnD], DDI_4293 [arnT], DDI_4294 [arnE], DDI_4295 [arnF] and DDI_3858 [eptA].
DDI_2356 [sapA] binds DDI_2357 [sapB].
DDI_2359 [sapD] binds DDI_2357 [sapB].
DDI_2360 [sapF] binds DDI_2358 [sapC].
DDI_0799 [cutF] activates DDI_4079 [cpxA].
DDI_4079 [cpxA] activates DDI_4078 [cpxR].
DDI_4078 [cpxR] induces expression of DDI_0754 [amiABC]/DDI_3681 [amiABC], DDI_0564 [ldtA_B_C_E]/DDI_2421 [ldtA_B_C_E], DDI_3079 [degP], DDI_4213 [dsbA] and DDI_3901 [PPIA].
DDI_0913 [acrA]/DDI_2667 [acrA]/DDI_3764 [acrA] binds DDI_0912 [acrB]/DDI_2666 [acrB].
The complex of DDI_0913 [acrA]/DDI_2667 [acrA]/DDI_3764 [acrA] + DDI_0912 [acrB]/DDI_2666 [acrB] binds DDI_0089 [tolC]/DDI_4455 [tolC].
DDI_0789 [lpxA] activates KDO2-lipid A.
DDI_3185 [dltD] binds DDI_3183 [dltB].
DDI_3181 [dltC] binds D-Alanine.

## Genes
DDI_0789: UDP-N-acetylglucosamine acyltransferase [K00677; EC 2.3.1.129]
DDI_1977: Secreted alkaline metalloproteinase, PrtA/B/C-like protein [K01406; EC 3.4.24.40]
DDI_0754: N-acetylmuramoyl-L-alanine amidase [K01448; EC 3.5.1.28]
DDI_3681: N-acetylmuramoyl-L-alanine amidase [K01448; EC 3.5.1.28]
DDI_3182: D-alanine--poly(phosphoribitol) ligase subuni 1 [K03367; EC 6.1.1.13]
DDI_4413: D-alanine--poly(phosphoribitol) ligase subuni 1 [K03367; EC 6.1.1.13]
DDI_4414: D-alanine--poly(phosphoribitol) ligase subuni 1 [K03367; EC 6.1.1.13]
DDI_0913: RND efflux system, membrane fusion protein CmeA [K03585]
DDI_2667: RND efflux system, membrane fusion protein CmeA [K03585]
DDI_3764: Membrane-fusion protein [K03585]
DDI_4213: protein dithiol oxidoreductase (disulfide-forming) [K03673; EC 1.8.4.15]
DDI_3183: membrane protein involved in D-alanine export [K03739]
DDI_3185: D-alanine transfer protein [K03740]
DDI_3858: lipid A ethanolaminephosphotransferase [K03760; EC 2.7.8.43]
DDI_3901: peptidyl-prolyl cis-trans isomerase A (cyclophilin A) [K03767; EC 5.2.1.8]
DDI_3079: serine protease Do [K04771; EC 3.4.21.107]
DDI_0799: copper homeostasis protein (lipoprotein) [K06079]
DDI_4293: 4-amino-4-deoxy-L-arabinose transferase [K07264; EC 2.4.2.43]
DDI_2139: two-component system, OmpR family, sensor histidine kinase PhoQ [K07637; EC 2.7.13.3]
DDI_4079: two-component system, OmpR family, sensor histidine kinase CpxA [K07640; EC 2.7.13.3]
DDI_2138: two-component system, OmpR family, response regulator PhoP [K07660]
DDI_4078: two-component system, OmpR family, response regulator CpxR [K07662]
DDI_3859: two-component system, OmpR family, response regulator BasR [K07771]
DDI_4289: UDP-4-amino-4-deoxy-L-arabinose--oxoglutarat aminotransferase [K07806; EC 2.6.1.87]
DDI_4291: UDP-glucuronic acid oxidas (UDP-4-keto-hexauronic acid decarboxylating) [K10011; EC 2.1.2.13, 1.1.1.305]
DDI_4290: Polymyxin resistance protein ArnC, glucosyl transferase [K10012; EC 2.4.2.53]
DDI_0089: Type I secretion outer membrane protein, Tol precursor [K12340]
DDI_4455: Outer membrane efflux family protein [K12340]
DDI_4294: Polymyxin resistance protein PmrL, sucrose-phosphate hydrolase [K12962]
DDI_4295: undecaprenyl phosphate-alpha-L-ara4N flippase subunit ArnF [K12963]
DDI_4497: lipid IVA palmitoyltransferase [K12973; EC 2.3.1.251]
DDI_4189: KDO II ethanolaminephosphotransferase [K12975; EC 2.7.8.42]
DDI_4292: Polymyxin resistance protein PmrJ, predicte deacetylase [K13014; EC 3.5.1.-]
DDI_3181: D-alanine carrier protein DltC [K14188; EC 6.1.1.13]
DDI_0912: RND efflux system, inner membrane transporte CmeB [K18138]
DDI_2666: RND efflux system, inner membrane transporte CmeB [K18138]
DDI_2356: Peptide transport periplasmic protein sapA (T 3.A.1.5.5) [K19226]
DDI_2357: Peptide transport system permease protein sap [K19227]
DDI_2358: Peptide transport system permease protein sap [K19228]
DDI_2359: Peptide transport system ATP-binding protein SapD [K19229]
DDI_2360: Peptide transport system ATP-binding protein SapF [K19230]
DDI_0564: L,D-transpeptidase YbiS [K19236]
DDI_2421: L,D-transpeptidase YcfS [K19236]
